MapMan bin: Vesicle trafficking > endocytic trafficking > ESCRT-mediated sorting > ESCRT-III complex
Species: Ananas comosus
Database: MapMan bin assignment (PLAZA 5.0)
Identifier: 22.4.1.3
Parent bin: Vesicle trafficking > endocytic trafficking > ESCRT-mediated sorting
Child terms with annotated genes: Vesicle trafficking > endocytic trafficking > ESCRT-mediated sorting > ESCRT-III complex > component VPS20 (2); Vesicle trafficking > endocytic trafficking > ESCRT-mediated sorting > ESCRT-III complex > component VPS32/SNF7 (5); Vesicle trafficking > endocytic trafficking > ESCRT-mediated sorting > ESCRT-III complex > component VPS2/CHMP2 (3); Vesicle trafficking > endocytic trafficking > ESCRT-mediated sorting > ESCRT-III complex > component VPS24 (1); Vesicle trafficking > endocytic trafficking > ESCRT-mediated sorting > ESCRT-III complex > associated component VPS46/CHMP1 (3); Vesicle trafficking > endocytic trafficking > ESCRT-mediated sorting > ESCRT-III complex > associated component VPS60 (2); Vesicle trafficking > endocytic trafficking > ESCRT-mediated sorting > ESCRT-III complex > associated component FREE1 (1)

Vesicle trafficking > endocytic trafficking > ESCRT-mediated sorting > ESCRT-III complex > component VPS20 (2):
Aco027064 Aco021498

Vesicle trafficking > endocytic trafficking > ESCRT-mediated sorting > ESCRT-III complex > component VPS32/SNF7 (5):
Aco017056 LOC109711872 LOC109718015 LOC109718789 LOC109720704

Vesicle trafficking > endocytic trafficking > ESCRT-mediated sorting > ESCRT-III complex > component VPS2/CHMP2 (3):
LOC109717908 LOC109719647 LOC109723980

Vesicle trafficking > endocytic trafficking > ESCRT-mediated sorting > ESCRT-III complex > component VPS24 (1):
- Aco019596

Vesicle trafficking > endocytic trafficking > ESCRT-mediated sorting > ESCRT-III complex > associated component VPS46/CHMP1 (3):
- LOC109720397 (ESCRT-related protein CHMP1-like)
- Aco008156
- Aco026896

Vesicle trafficking > endocytic trafficking > ESCRT-mediated sorting > ESCRT-III complex > associated component VPS60 (2):
- Aco016246
- LOC109726170 (charged multivesicular body protein 5-like)

Vesicle trafficking > endocytic trafficking > ESCRT-mediated sorting > ESCRT-III complex > associated component FREE1 (1):
Aco013094
